Isoleucine, leucine, valine biosynthesis in Biomaibacter acetigenes SK-G1

Genome GCF_003691585.1 (Clostridia); 10 of 11 orthologous groups present.

- IlvA, Threonine deaminase (COG1171; EC 4.3.1.19): D2962_RS00100 (WP_162991020.1, 319 aa), D2962_RS00870 (WP_122013834.1, 402 aa)
- IlvB, Acetolactate synthase large subunit (COG0028; EC 2.2.1.6): D2962_RS05695 (WP_245984916.1, 435 aa), D2962_RS05730 (WP_245984918.1, 562 aa), D2962_RS15675 (WP_122015527.1, 530 aa), D2962_RS18415 (WP_245985025.1, 152 aa)
- IlvH, Acetolactate synthase small subunit (COG0440; EC 2.2.1.6): D2962_RS05700 (WP_120767543.1, 167 aa), D2962_RS16735 (WP_120766944.1, 174 aa)
- IlvC, Ketol-acid reductoisomerase (COG0059; EC 1.1.1.86): D2962_RS05705 (WP_122014423.1, 331 aa), D2962_RS11920 (WP_122015093.1, 332 aa)
- IlvD, Dihydroxyacid dehydratase (COG0129; EC 4.2.1.9): D2962_RS16730 (WP_122015637.1, 552 aa)
- LeuA, Isopropylmalate synthase (COG0119; EC 2.3.3.13): D2962_RS04380 (WP_122014242.1, 384 aa), D2962_RS05710 (WP_122014424.1, 506 aa), D2962_RS11930 (WP_120765722.1, 407 aa)
- LeuC, 3-isopropylmalate dehydratase large subunit (COG0065; EC 4.2.1.33): D2962_RS02800 (WP_122014058.1, 421 aa), D2962_RS05715 (WP_122014425.1, 422 aa)
- LeuD, 3-isopropylmalate dehydratase small subunit (COG0066; EC 4.2.1.33): D2962_RS02805 (WP_122014059.1, 166 aa), D2962_RS05720 (WP_122014426.1, 166 aa)
- IlvE, Branched-chain amino acid aminotransferase (COG0115; EC 2.6.1.42): D2962_RS05425 (WP_120768393.1, 283 aa), D2962_RS05735 (WP_122014428.1, 294 aa)
- AspB, Alanine aminotransferase (COG0436; EC 2.6.1.2): D2962_RS01025 (WP_122013846.1, 386 aa), D2962_RS03585 (WP_120765407.1, 385 aa), D2962_RS07980 (WP_122014661.1, 399 aa), D2962_RS11040 (WP_122014998.1, 387 aa), D2962_RS11975 (WP_122015101.1, 374 aa), D2962_RS16695 (WP_122015633.1, 390 aa)
Not found in this genome: TyrB (COG1448)
